# Protein homeostasis > ubiquitin-proteasome system > N-degron pathways > Arg/N-degron pathway > Arg/N-recognin activities > type-II-residues E3 ubiquitin ligase (PRT1)

Organism: Petunia axillaris
Source: MapMan bin assignment (PLAZA 5.0)

Genes assigned to this bin (1):
- Peaxi162Scf00047g00641

Identifier: 19.2.1.2.2.2
Parent bin: Protein homeostasis > ubiquitin-proteasome system > N-degron pathways > Arg/N-degron pathway > Arg/N-recognin activities
